Organism: Cochlearius cochlearius. Proteins placed by automatic annotation (unreviewed entries).

Sub-pathway: L-glutamate 5-semialdehyde from L-glutamate
Step 2 of 2: glutamate-5-semialdehyde dehydrogenase (EC 1.2.1.41); glutamate 5-kinase (EC 2.7.2.11). Genes: Aldh18a1 (COCCOC_R07159, A0A7K8PXY8)
  L-glutamate 5-semialdehyde + phosphate + NADP(+) = L-glutamyl 5-phosphate + NADPH + H(+) [RHEA:19541]
  L-glutamate + ATP = L-glutamyl 5-phosphate + ADP [RHEA:14877]

Sub-pathway: L-glutamate 5-semialdehyde from L-ornithine
Step 1 of 1: ornithine aminotransferase (EC 2.6.1.13). Genes: Oat (COCCOC_R02291, A0A7K8PG01)
  a 2-oxocarboxylate + L-ornithine = L-glutamate 5-semialdehyde + an L-alpha-amino acid [RHEA:13877]
  L-ornithine + 2-oxoglutarate = L-glutamate 5-semialdehyde + L-glutamate [RHEA:25160]

Sub-pathway: L-proline from L-glutamate 5-semialdehyde
Step 1 of 1: pyrroline-5-carboxylate reductase (EC 1.5.1.2). Genes: Pycr2 (COCCOC_R02113, A0A7K8PX92)
  L-proline + NAD(+) = (S)-1-pyrroline-5-carboxylate + NADH + 2 H(+) [RHEA:14105]
  L-proline + NADP(+) = (S)-1-pyrroline-5-carboxylate + NADPH + 2 H(+) [RHEA:14109]
Step 1 of 1: pyrroline-5-carboxylate reductase (EC 1.5.1.2). Genes: Pycr3 (COCCOC_R04098, A0A7K8Q1Z8)
  L-proline + NADP(+) = (S)-1-pyrroline-5-carboxylate + NADPH + 2 H(+) [RHEA:14109]
  L-proline + NAD(+) = (S)-1-pyrroline-5-carboxylate + NADH + 2 H(+) [RHEA:14105]

Pathway: L-proline biosynthesis (amino-acid biosynthesis) in Cochlearius cochlearius.
